Organism: Xenorhabdus stockiae. Proteins placed by automatic annotation (unreviewed entries).

Sub-pathway: GDP-alpha-D-mannose from alpha-D-mannose 1-phosphate (GTP route)
Step 1 of 1: mannose-1-phosphate guanylyltransferase (EC 2.7.7.13). Genes: Xsto_01438 (A0A2D0KRY9)
  alpha-D-mannose 1-phosphate + GTP + H(+) = GDP-alpha-D-mannose + diphosphate [RHEA:15229]

Pathway: GDP-alpha-D-mannose biosynthesis (nucleotide-sugar biosynthesis) in Xenorhabdus stockiae.
